Acetyl-CoA biosynthesis in Saltatorellus ferox

Class: Metabolic intermediate biosynthesis. Proteins placed by automatic annotation (unreviewed entries).

Sub-pathway: acetyl-CoA from acetate
Step 1 of 2: acetate kinase (EC 2.7.2.1). Genes: ackA (Poly30_36300, A0A518EVK1)
  acetate + ATP = acetyl phosphate + ADP [RHEA:11352]
